Multi-process regulation > SnRK1-kinase regulatory system > SnRK1 protein kinase complex > regulatory subunit betagamma
Chlamydomonas reinhardtii, MapMan bin assignment (PLAZA 5.0)

Identifier: 27.3.1.4
Parent bin: Multi-process regulation > SnRK1-kinase regulatory system > SnRK1 protein kinase complex

Genes assigned to this bin (1):
- CHLRE_12g484350v5 (uncharacterized protein)
